Malonyl-CoA biosynthesis in Pseudomonas putida KT2440

Class: Lipid metabolism. Proteins placed by automatic annotation (unreviewed entries).

Sub-pathway: malonyl-CoA from acetyl-CoA
Step 1 of 1: biotin carboxylase (EC 6.3.4.14). Genes: accC (PP_0558, Q88QD6)
  N(6)-biotinyl-L-lysyl-[protein] + hydrogencarbonate + ATP = N(6)-carboxybiotinyl-L-lysyl-[protein] + ADP + phosphate + H(+) [RHEA:13501]
